Glycine biosynthesis in Cellulomonas xylanilytica

Class: Amino-acid biosynthesis. Proteins placed by automatic annotation (unreviewed entries).

Sub-pathway: glycine from L-serine
Step 1 of 1: glycine hydroxymethyltransferase (EC 2.1.2.1). Genes: glyA (CXY01_28060, A0A510V686)
  (6R)-5,10-methylene-5,6,7,8-tetrahydrofolate + glycine + H2O = (6S)-5,6,7,8-tetrahydrofolate + L-serine [RHEA:15481]
